Organism: Arabidopsis thaliana
Source: MapMan bin assignment (PLAZA 5.0)

Genes assigned to this bin (2):
- PARG2
- TEJ

MapMan bin: Protein modification > ADP-ribosylation > poly(ADP-ribose) glycohydrolase (PARG)
Identifier: 18.5.2
Parent bin: Protein modification > ADP-ribosylation
